Citrobacter sp. RHBSTW-00599
============================

Carbohydrate-active enzymes of this genome, by CAZy family (locus or protein name [GenBank protein]).
Taxonomy ID: 2742657
Lineage: cellular organisms; Bacteria; Pseudomonadati; Pseudomonadota; Gammaproteobacteria; Enterobacterales; Enterobacteriaceae; Citrobacter; unclassified Citrobacter
Glycoside Hydrolases (GH) in 56 proteins; GlycosylTransferases (GT) in 61 proteins; Carbohydrate Esterases (CE) in 5 proteins; Carbohydrate-Binding Modules (CBM) in 9 proteins

GH1
  HV243_06680 [QLY02172.1]
  HV243_04475 (BglA) [QLY01765.1]
  HV243_05480 [QLY01953.1]
  HV243_00210 [QLY00968.1]
GH2
  HV243_19405 [QLY04528.1]
  HV243_03020 (EbgA) [QLY01502.1]
GH3
  HV243_08705 (BglX) [QLY02547.1]
  HV243_15520 (NagZ) [QLY03796.1]
GH4
  HV243_21975 [QLY05012.1]
  HV243_14530 [QLY03617.1]
  HV243_22605 (MelA) [QLY05126.1]
  HV243_00075 [QLY00941.1]
GH13
  HV243_00835 (MalS) [QLY01090.1]
  HV243_03000 [QLY01498.1]
  HV243_21890 (TreC) [QLY04995.1]
  HV243_10010 (AmyA) [QLY02792.1]
  HV243_12075 [QLY03160.1]
GH18
  HV243_14695 [QLY03646.1]
GH23
  HV243_10970 (EmtA) [QLY02965.1]
  HV243_21175 (SltY) [QLY04863.1]
  HV243_04135 (MltC) [QLY01698.1]
  HV243_14155 [QLY03555.1]
  HV243_06365 (MltF) [QLY02110.1]
GH23+CBM50+CBM50
  HV243_20035 (MltD) [QLY04647.1]
GH24
  HV243_01095 [QLY01141.1]
  HV243_15085 [QLY03719.1]
  HV243_07500 [QLY02318.1]
  HV243_14250 [QLY03569.1]
  HV243_11595 [QLY03079.1]
  HV243_10510 [QLY02879.1]
GH31
  HV243_00450 (YicI) [QLY01014.1]
GH37
  HV243_11015 [QLY02973.1]
  HV243_01110 (TreF) [QLY01144.1]
GH43
  HV243_20525 [QLY04737.1]
GH65
  HV243_12110 [QLY03167.1]
GH73
  HV243_15725 (FlgJ) [QLY03834.1]
GH77
  HV243_01470 (MalQ) [QLY01212.1]
GH78
  HV243_10330 [QLY02850.1]
GH102
  HV243_04880 (MltA) [QLY01838.1]
GH103
  HV243_05555 (MltB) [QLY01967.1]
GH105
  HV243_10355 [QLY02854.1]
GH130
  HV243_03005 [QLY01499.1]
GH186
  HV243_15880 (MdoG) [QLY05630.1]
  HV243_12380 [QLY03217.1]
GHnc
  HV243_09770 [QLY02753.1]
  HV243_00125 [QLY00951.1]
  HV243_25200 [QLY05785.1]
  HV243_00840 [QLY01091.1]
  HV243_15620 (YceG) [QLY03813.1]
GT2
  HV243_10915 [QLY02955.1]
  HV243_09260 [QLY02655.1]
  HV243_15875 (MdoH) [QLY03862.1]
  HV243_03740 [QLY01637.1]
  HV243_19285 [QLY04506.1]
  HV243_04630 (fragment) [QLY01792.1]
  HV243_09280 [QLY02659.1]
  HV243_08090 (ArnC) [QLY02429.1]
  HV243_03735 [QLY01636.1]
  HV243_09265 [QLY02656.1]
  HV243_00665 [QLY01056.1]
  HV243_09155 (WcaA) [QLY02635.1]
  HV243_07655 [QLY02346.1]
  HV243_00630 [QLY01049.1]
  HV243_05860 [QLY02022.1]
  HV243_16115 [QLY03907.1]
  HV243_03725 [QLY01634.1]
  HV243_09175 (WcaE) [QLY02639.1]
GT2+GT25
  HV243_19830 [QLY04609.1]
GT4
  HV243_05870 [QLY02024.1]
  HV243_04575 (TviE) [QLY01783.1]
  HV243_03705 [QLY01631.1]
  HV243_09200 (WcaI) [QLY02644.1]
  HV243_05865 [QLY02023.1]
  HV243_09230 (WcaL) [QLY02649.1]
  HV243_00600 [QLY01043.1]
GT5
  HV243_01430 (GlgA) [QLY01205.1]
GT8
  HV243_00620 [QLY01047.1]
  HV243_00615 [QLY01046.1]
  HV243_00610 [QLY01045.1]
GT9
  HV243_00640 (RfaC) [QLY01051.1]
  HV243_00625 (RfaQ) [QLY01048.1]
  HV243_00645 (RfaF) [QLY01052.1]
GT19
  HV243_20185 (LpxB) [QLY04670.1]
GT20
  HV243_10245 (OtsA) [QLY02834.1]
GT26
  HV243_24280 (RffM) [QLY05421.1]
GT28
  HV243_20625 (MurG) [QLY04757.1]
GT30
  HV243_00595 (WaaA) [QLY01042.1]
GT32
  HV243_09285 [QLY02660.1]
GT35
  HV243_01435 (GlgP) [QLY01206.1]
  HV243_01465 (MalP) [QLY01211.1]
GT51
  HV243_02425 (MtgA) [QLY01390.1]
  HV243_01570 (MrcA) [QLY01232.1]
  HV243_20340 (MrcB) [QLY04701.1]
  HV243_06575 (PbpC) [QLY02151.1]
GT56
  HV243_24290 [QLY05423.1]
GT83
  HV243_08075 (ArnT) [QLY02426.1]
GT84+GH189+GH94
  HV243_15380 [QLY03772.1]
GT111+GT8
  HV243_03730 [QLY01635.1]
GT112
  HV243_05330 [QLY01926.1]
GT119
  HV243_20630 (FtsW) [QLY04758.1]
  HV243_17880 (MrdB) [QLY04237.1]
GT120
  HV243_24285 (WzyE) [QLY05422.1]
GT121
  HV243_00635 [QLY01050.1]
  HV243_03700 [QLY01630.1]
GT123
  HV243_09270 [QLY02657.1]
GTnc
  HV243_10525 [QLY02881.1]
  HV243_09165 (WcaC) [QLY02637.1]
  HV243_19840 [QLY05654.1]
CE4+GH153
  HV243_04625 (PgaB) [QLY01791.1]
CE8
  HV243_17130 [QLY04105.1]
CE9
  HV243_07120 [QLY02252.1]
  HV243_17720 (NagA) [QLY04212.1]
CE11
  HV243_20595 (LpxC) [QLY04751.1]
CBM5+CBM5+GH18
  HV243_23430 [QLY05268.1]
CBM34+GH13
  HV243_19130 (MalZ) [QLY04478.1]
CBM48+GH13
  HV243_01420 (GlgX) [QLY01203.1]
  HV243_01415 (GlgB) [QLY01202.1]
CBM50
  HV243_15315 (MepM) [QLY03761.1]
  HV243_05255 (NlpD) [QLY01912.1]
  HV243_04545 [QLY01778.1]
  HV243_05740 (LysM) [QLY01999.1]